One subsystem of 1031753.3 (emmamglass/ProbioticsAndWomensHealth), a genome-scale metabolic model of Campylobacter lanienae NCTC 13004: 60 reactions and 55 genes.
The model file names no subsystems; reactions are grouped by the subsystem or pathway that their identifiers have in BiGG, VMH, KEGG or MetaCyc, so a group may be only a fragment of its pathway.
Gene identifiers with a prefix, such as clx:CLAN_1638, appear to be sequence matches in KEGG and can belong to other species.

- GDP + trdrd <=> dGDP + H2O + trdox in the cytosol. 2'-Deoxyguanosine 5'-diphosphate:oxidized-thioredoxin (EC 1.17.4.1), encoded by clx:CLAN_1638 or clx:CLAN_1601.
- ATP + dGDP <=> dGTP + ADP in the cytosol. Dgdp Phosphotransferase (EC 2.7.4.6), encoded by clx:CLAN_1366.
- Phosphoenolpyruvate + H+ + dGDP <=> Pyruvate + dGTP in the cytosol. dATP:pyruvate O2-phosphotransferase (EC 2.7.1.40), encoded by clx:CLAN_0420.
- GDP + Phosphoenolpyruvate + H+ <=> Pyruvate + GTP in the cytosol. GTP:pyruvate 2-O-phosphotransferase (EC 2.7.1.40), encoded by clx:CLAN_0420.
- Phosphoenolpyruvate + H+ + dADP <=> Pyruvate + dATP in the cytosol. dATP:pyruvate 2-O-phosphotransferase (EC 2.7.1.40), encoded by clx:CLAN_0420.
- ATP + dADP <=> dATP + ADP in the cytosol. Dadp Phosphotransferase (EC 2.7.4.6), encoded by clx:CLAN_1366.
- H2O + dGTP => PPi + 2 H+ + dGMP in the cytosol. 2'-Deoxyguanosine 5'-triphosphate diphosphohydrolase (EC 3.6.1.-, 3.6.1.19), encoded by clx:CLAN_0252.
- dGMP + H2O => Deoxyguanosine + Phosphate in the cytosol. 2'-Deoxyguanosine 5'-monophosphate phosphohydrolase (EC 3.1.3.5), encoded by fsa:C5Q98_00870 or clx:CLAN_0220 or bana:BARAN1_0251 or mdv:C5Q96_06450.
- ATP + H+ + dGMP <=> ADP + dGDP in the cytosol. Dgmp Phosphotransferase (EC 2.7.4.12, 2.7.4.8), encoded by clx:CLAN_0247.
- ADP + trdrd <=> dADP + H2O + trdox in the cytosol. 2'-Deoxyadenosine 5'-diphosphate:oxidized-thioredoxin (EC 1.17.4.1), encoded by clx:CLAN_1638 or clx:CLAN_1601.
- dAMP + ATP + H+ <=> ADP + dADP in the cytosol. Atp:Damp Phosphotransferase (EC 2.7.4.11, 2.7.4.3), encoded by clx:CLAN_1058.
- ATP + AMP + H+ <=> 2 ADP in the cytosol. Adenylokinase (EC 2.7.4.3), encoded by clx:CLAN_1058.
- APS + PPi => Sulfate + ATP in the cytosol. Sulfate Adenylyltransferase (EC 2.7.7.4), encoded by pmob:HG718_01310 or clx:CLAN_1605 or ccoi:YSU_00810 or mme:Marme_1965 or taz:TREAZ_1731 or rpe:RPE_1761 or fpla:A4U99_03100 or aoy:EOV40_005375 or brk:CWS35_01960.
- ATP + APS <=> 3-phosphoadenylylsulfate + ADP + H+ in the cytosol. Adenylylsulfate Kinase (EC 2.7.1.25), encoded by pmob:HG718_01310 or taz:TREAZ_1731 or rpe:RPE_1761 or fpla:A4U99_03100 or aoy:EOV40_005375 or brk:CWS35_01960.
- H2O + ATP => ADP + Phosphate + H+ in the cytosol. 3.6.4.9-RXN (EC 3.6.1.15, 3.6.1.3, 3.6.1.5), encoded by dde:Dde_0495 or clx:CLAN_0178 or clx:CLAN_0495.
- H2O + dAMP => Deoxyadenosine + Phosphate in the cytosol. 2'-Deoxyadenosine 5'-monophosphate phosphohydrolase (EC 3.1.3.5), encoded by fsa:C5Q98_00870 or clx:CLAN_0220 or bana:BARAN1_0251 or mdv:C5Q96_06450.
- ATP => PPi + H+ + cAMP in the cytosol. Adenylate Cyclase, Nucleus (EC 4.6.1.1), encoded by len:LEP3755_10520 or sper:EW093_04335 or tmc:LMI_2654 or oxy:HCG48_24790 or lbo:LBWT_16550 or arp:NIES39_E02730.
- cAMP + H2O => AMP + H+ in the cytosol. Adenosine 3',5'-Phosphate 5'-Nucleotidohydrolase, Nucleus (EC 3.1.4.17, 3.1.4.53), encoded by nev:NTE_01099.
- GTP => cGMP + PPi + H+ in the cytosol. Guanylate Cyclase, Nucleus (EC 4.6.1.1, 4.6.1.2), encoded by len:LEP3755_10520 or sper:EW093_04335 or tmc:LMI_2654 or oxy:HCG48_24790 or lbo:LBWT_16550 or arp:NIES39_E02730.
- H2O + AMP => Adenosine + Phosphate in the cytosol. 5'-Nucleotidase (EC 3.1.3.5), encoded by clx:CLAN_0220 or bana:BARAN1_0251 or mdv:C5Q96_06450.
- XppppX + H2O => XTP + H+ + XMP in the cytosol. P1,P4-Bis(5'-nucleosyl)-tetraphosphate nucleotidohydrolase (EC 3.6.1.17), encoded by nir:NSED_07780.
- IMP + H2O + NAD <=> XMP + NADH + H+ in the cytosol. IMP dehydrogenase (EC 1.1.1.205), encoded by nmu:Nmul_A1200 or clx:CLAN_1072.
- H2O + XMP => Xanthosine + Phosphate in the cytosol. Xanthosine 5'-Phosphate Phosphohydrolase (EC 3.1.3.5), encoded by clx:CLAN_0220 or bana:BARAN1_0251 or mdv:C5Q96_06450.
- ATP + NH3 + XMP => PPi + AMP + 3 H+ + GMP in the cytosol. Gmp Synthetase (EC 6.3.4.1, 6.3.5.2), encoded by clx:CLAN_0577.
- GMP + H2O <=> Guanosine + Phosphate in the cytosol. 5'-AMP nucleotidase (EC 3.1.3.5), encoded by clx:CLAN_0220 or bana:BARAN1_0251 or mdv:C5Q96_06450.
- ATP + H+ + GMP <=> ADP + GDP in the cytosol. Guanylate Kinase (EC 2.7.4.8), encoded by clx:CLAN_0247.
- H2O + ATP + L-Glutamine + XMP => PPi + AMP + L-Glutamate + 3 H+ + GMP in the cytosol. GMP synthase (EC 6.3.5.2), encoded by clx:CLAN_0577.
- XTP + H2O => PPi + 2 H+ + XMP in the cytosol. XTP pyrophosphohydrolase (EC 3.6.1.-, 3.6.1.19, 3.6.1.66), encoded by clx:CLAN_0252.
- GppppG + H2O => GTP + H+ + GMP in the cytosol. Bis(5'-Nucleosyl)-Tetraphosphatase (Asymmetrical) (EC 3.6.1.17), encoded by nir:NSED_07780.
- ATP + GTP <=> AMP + 2 H+ + Guanosine 5'-triphosphate,3'-diphosphate in the cytosol. Gtp Diphosphokinase (EC 2.7.6.5), encoded by clx:CLAN_0629.
- Guanosine 5'-triphosphate,3'-diphosphate + H2O => Guanosine 3',5'-bis(diphosphate) + Phosphate + H+ in the cytosol. Guanosine-5'-Triphosphate,3'-Diphosphate Pyrophosphatase (EC 3.6.1.11, 3.6.1.40), encoded by tav:G4V39_10830 or clx:CLAN_1445 or clx:CLAN_1357.
- H2O + Guanosine 3',5'-bis(diphosphate) => PPi + GDP in the cytosol. Guanosine-3',5'-bis(diphosphate) 3'-pyrophosphohydrolase (EC 3.1.7.2), encoded by clx:CLAN_0629.
- PRPP + Adenine => PPi + AMP + H+ in the cytosol. ADENPRIBOSYLTRAN-RXN (EC 2.4.2.7, 2.4.2.8), encoded by clx:CLAN_0937.
- PRPP + Guanine => PPi + H+ + GMP in the cytosol. Diphosphate 5-Phospho-Alpha-D-Ribosyltransferase (EC 2.4.2.22, 2.4.2.7, 2.4.2.8), encoded by clx:CLAN_0937 or clx:CLAN_0670.
- 5-Amino-4-imidazolecarboxyamide + PRPP => AICAR + PPi + H+ in the cytosol. 1-(5'-Phosphoribosyl)-5-Amino-4-Imidazolecarboxamide:Pyrophosphate Phosphoribosyltransferase (EC 2.4.2.7), encoded by clx:CLAN_0937.
- 10-Formyltetrahydrofolate + AICAR <=> FAICAR + Tetrahydrofolate in the cytosol. 10-Formyltetrahydrofolate:5'-phosphoribosyl-5-amino-4- (EC 2.1.2.3), encoded by clx:CLAN_0400.
- 10-Formyltetrahydrofolate + GAR <=> H+ + Tetrahydrofolate + N-Formyl-GAR in the cytosol. Phosphoribosylglycinamide Formyltransferase (EC 2.1.2.2), encoded by clx:CLAN_0102.
- N-Formyl-GAR + H2O + ATP + L-Glutamine => 5'-Phosphoribosylformylglycinamidine + ADP + Phosphate + L-Glutamate + H+ in the cytosol. Phosphoribosylformylglycinamidine Synthase (EC 6.3.5.3), encoded by cbm:CBF_2635 or taci:TDSAC_1210.
- ATP + 5'-Phosphoribosylformylglycinamidine <=> AIR + ADP + Phosphate + H+ in the cytosol. Phosphoribosylformylglycinamidine Cyclo-Ligase (EC 6.3.3.1), encoded by clx:CLAN_0031.
- FAICAR => H2O + IMP in the cytosol. IMP 1,2-hydrolase (decyclizing) (EC 2.1.2.3, 3.5.4.10), encoded by clx:CLAN_0400.
- H2O + IMP <=> Inosine + Phosphate in the cytosol. 5'-AMP nucleotidase (EC 3.1.3.5, 3.1.3.99), encoded by clx:CLAN_0220 or bana:BARAN1_0251 or mdv:C5Q96_06450.
- GTP + L-Aspartate + IMP => Adenylosuccinate + Phosphate + GDP + 2 H+ in the cytosol. ADENYLOSUCCINATE-SYNTHASE-RXN (EC 6.3.4.4), encoded by clx:CLAN_1311.
- Adenylosuccinate <=> AMP + Fumarate in the cytosol. 6-N-(1,2-dicarboxyethyl)AMP AMP-lyase (EC 4.3.2.2), encoded by clx:CLAN_1637.
- SAICAR <=> Fumarate + AICAR in the cytosol. 6-N-(1,2-Dicarboxyethyl)Amp Amp-Lyase (EC 4.3.2.2), encoded by clx:CLAN_1637.
- ATP + APS => Sulfate + H+ + AppppA in the cytosol. APS:ATP adenylyltransferase (EC 2.7.7.53), encoded by marm:YQ22_15820 or clx:CLAN_0971.
- AppppA + H2O <=> ATP + AMP + H+ in the cytosol. P1,P4-Bis(5'-Adenosyl)-Tetraphosphate Adenylohydrolase (EC 3.6.1.17, 3.6.1.61), encoded by nir:NSED_07780.
- ATP + ADP => Phosphate + H+ + AppppA in the cytosol. ADP:ATP adenylyltransferase (EC 2.7.7.53), encoded by marm:YQ22_15820 or clx:CLAN_0971.
- IDP + ATP <=> ITP + ADP in the cytosol. ATP:IDP phosphotransferase (EC 2.7.4.6), encoded by clx:CLAN_1366.
- H2O + ITP => PPi + 2 H+ + IMP in the cytosol. Inosine 5'-triphosphate pyrophosphohydrolase (EC 3.6.1.-, 3.6.1.19, 3.6.1.8), encoded by clx:CLAN_0252.
- =>. ATP:ADP phosphatransferase, encoded by clx:CLAN_1366. Closed in the default model.
- ATP + GDP <=> ADP + GTP in the cytosol. Gdp Phosphotransferase (EC 2.7.4.6), encoded by clx:CLAN_1366.
- dIDP + ATP <=> dITP + ADP in the cytosol. Atp:Didp Phosphotransferase (EC 2.7.4.6), encoded by clx:CLAN_1366.
- H2O + dITP => dIMP + PPi + 2 H+ in the cytosol. 2'-Deoxyinosine-5'-triphosphate pyrophosphohydrolase (EC 3.6.1.-, 3.6.1.19), encoded by clx:CLAN_0252.
- 5'-Phosphoribosyl-4-carboxy-5-aminoimidazole => 5-phosphoribosyl-5-carboxyaminoimidazole + H+ in the cytosol. 5-carboxyamino-1-(5-phospho-D-ribosyl)imidazole carboxymutase (EC 5.4.99.18), encoded by clx:CLAN_0834.
- H2O + GTP => PPi + 2 H+ + GMP in the cytosol. GTP diphosphohydrolase (diphosphate-forming) (EC 3.6.1.19, 3.6.1.8), encoded by clx:CLAN_0252.
- ATP + L-Aspartate + 5'-Phosphoribosyl-4-carboxy-5-aminoimidazole => SAICAR + ADP + Phosphate + 2 H+ in the cytosol. Phosphoribosylaminoimidazole-Succinocarboxamide Synthetase (EC 6.3.2.6), encoded by pra:PALO_01055 or clx:CLAN_0862.
- ADPribose + H2O => AMP + 2 H+ + ribose-5-phosphate in the cytosol. Adp-Ribose Pyrophosphatase (EC 3.6.1.-, 3.6.1.13, 3.6.1.21), encoded by noj:EJ995_08015.
- XAN + PRPP => PPi + H+ + XMP in the cytosol. Xmp:Pyrophosphate Phosphoribosyltransferase (EC 2.4.2.22, 2.4.2.8), encoded by clx:CLAN_0670.
- H2O + L-Glutamine + PRPP => PPi + L-Glutamate + H+ + 5-Phosphoribosylamine in the cytosol. Glutamine Ribosylpyrophosphate 5-Phosphate Amidotransferase (EC 2.4.2.14), encoded by clx:CLAN_1341.
- 5-Phosphoribosylamine + ATP + Glycine => ADP + Phosphate + H+ + GAR in the cytosol. Phosphoribosylglycinamide Synthetase (EC 6.3.4.13), encoded by clx:CLAN_0604.

Subsystem: Purine metabolism